Folate biosynthesis - Proteus penneri
KEGG pathway ppee00790
Organism: Proteus penneri (Prokaryotes > Bacteria > Enterobacteria > Proteus)
Projected from a reference pathway through KEGG orthologs, so not all of it need apply to this organism.
Class: Metabolism > Metabolism of cofactors and vitamins

Tetrahydrofolate biosynthesis, GTP => THF (module M00126, complete in this genome)
1) GTP => Formamidopyrimidine nucleoside triphosphate. GTP + H2O <=> Formamidopyrimidine nucleoside triphosphate (R00428, EC 3.5.4.16). Catalysed by GTP cyclohydrolase IA: folE (I6G31_03880).
2) Formamidopyrimidine nucleoside triphosphate => 2,5-Diaminopyrimidine nucleoside triphosphate. Formamidopyrimidine nucleoside triphosphate + H2O <=> 2,5-Diaminopyrimidine nucleoside triphosphate + Formate (R05046, EC 3.5.4.16). Catalysed by GTP cyclohydrolase IA: folE.
3) 2,5-Diaminopyrimidine nucleoside triphosphate <=> 2,5-Diamino-6-(5'-triphosphoryl-3',4'-trihydroxy-2'-oxopentyl)-amino-4-oxopyrimidine (R05048, EC 3.5.4.16). Catalysed by GTP cyclohydrolase IA: folE.
4) 2,5-Diamino-6-(5'-triphosphoryl-3',4'-trihydroxy-2'-oxopentyl)-amino-4-oxopyrimidine => 7,8-Dihydroneopterin 3'-triphosphate. 7,8-Dihydroneopterin 3'-triphosphate + H2O <=> 2,5-Diamino-6-(5'-triphosphoryl-3',4'-trihydroxy-2'-oxopentyl)-amino-4-oxopyrimidine (R04639, EC 3.5.4.16). Catalysed by GTP cyclohydrolase IA: folE.
5) 7,8-Dihydroneopterin 3'-triphosphate => Dihydroneopterin phosphate. 7,8-Dihydroneopterin 3'-triphosphate + H2O <=> Dihydroneopterin phosphate + Diphosphate (R04638, EC 3.6.1.67). Catalysed by dihydroneopterin triphosphate diphosphatase: nudB (I6G31_00330).
6) Dihydroneopterin phosphate => 7,8-Dihydroneopterin. Reaction R04621. No gene is listed for this step.
7) 7,8-Dihydroneopterin => 6-(Hydroxymethyl)-7,8-dihydropterin. 7,8-Dihydroneopterin <=> Glycolaldehyde + 6-(Hydroxymethyl)-7,8-dihydropterin (R03504, EC 4.1.2.25). Catalysed by 7,8-dihydroneopterin aldolase/epimerase/oxygenase: folB (I6G31_12540).
8) 6-(Hydroxymethyl)-7,8-dihydropterin => 6-Hydroxymethyl-7,8-dihydropterin diphosphate. ATP + 6-(Hydroxymethyl)-7,8-dihydropterin <=> AMP + 6-Hydroxymethyl-7,8-dihydropterin diphosphate (R03503, EC 2.7.6.3). Catalysed by 2-amino-4-hydroxy-6-hydroxymethyldihydropteridine diphosphokinase: folK (I6G31_05535).
9) From the product of step 7: 6-(Hydroxymethyl)-7,8-dihydropterin => Dihydropteroate. 6-(Hydroxymethyl)-7,8-dihydropterin + 4-Aminobenzoate <=> Dihydropteroate + H2O (R03066, EC 2.5.1.15). Catalysed by dihydropteroate synthase: folP (I6G31_07915).
10) From the product of step 8: 6-Hydroxymethyl-7,8-dihydropterin diphosphate => Dihydropteroate. 6-Hydroxymethyl-7,8-dihydropterin diphosphate + 4-Aminobenzoate <=> Diphosphate + Dihydropteroate (R03067, EC 2.5.1.15). Catalysed by dihydropteroate synthase: folP.
11) Dihydropteroate => Dihydrofolate. ATP + Dihydropteroate + L-Glutamate <=> ADP + Orthophosphate + Dihydrofolate (R02237, EC 6.3.2.12, 6.3.2.17). Catalysed by dihydrofolate synthase / folylpolyglutamate synthase: folC (I6G31_15935).
12) Dihydrofolate <=> Tetrahydrofolate. Tetrahydrofolate + NAD+ <=> Dihydrofolate + NADH + H+ (R00936, EC 1.5.1.3). Catalysed by dihydrofolate reductase: folA (I6G31_12665). Alternatively: Tetrahydrofolate + NADP+ <=> Dihydrofolate + NADPH + H+ (R00939, EC 1.5.1.3). Catalysed by dihydrofolate reductase: folA.

PreQ1 biosynthesis, GTP => 7-Aminomethyl-7-deazaguanine (module M00988, complete in this genome)
1) GTP => Formamidopyrimidine nucleoside triphosphate. Reaction R00428 (folE), as in step 1 of module M00126.
2) Formamidopyrimidine nucleoside triphosphate => 2,5-Diaminopyrimidine nucleoside triphosphate. Reaction R05046 (folE), as in step 2 of module M00126.
3) 2,5-Diaminopyrimidine nucleoside triphosphate => 2,5-Diamino-6-(5'-triphosphoryl-3',4'-trihydroxy-2'-oxopentyl)-amino-4-oxopyrimidine. Reaction R05048 (folE), as in step 3 of module M00126.
4) 2,5-Diamino-6-(5'-triphosphoryl-3',4'-trihydroxy-2'-oxopentyl)-amino-4-oxopyrimidine => 7,8-Dihydroneopterin 3'-triphosphate. Reaction R04639 (folE), as in step 4 of module M00126.
5) 7,8-Dihydroneopterin 3'-triphosphate => 6-Carboxy-5,6,7,8-tetrahydropterin. 7,8-Dihydroneopterin 3'-triphosphate + H2O <=> 6-Carboxy-5,6,7,8-tetrahydropterin + Acetaldehyde + Triphosphate (R09959, EC 4.1.2.50). Catalysed by 6-pyruvoyltetrahydropterin/6-carboxytetrahydropterin synthase: queD (I6G31_13115).
6) 6-Carboxy-5,6,7,8-tetrahydropterin => 7-Carboxy-7-carbaguanine. 6-Carboxy-5,6,7,8-tetrahydropterin <=> 7-Carboxy-7-carbaguanine + Ammonia (R10002, EC 4.3.99.3). Catalysed by 7-carboxy-7-deazaguanine synthase: queE (I6G31_13110).
7) 7-Carboxy-7-carbaguanine => 7-Cyano-7-carbaguanine. 2 ATP + Ammonia + 7-Carboxy-7-carbaguanine <=> 2 AMP + 2 Diphosphate + 7-Cyano-7-carbaguanine (R09978, EC 6.3.4.20). Catalysed by 7-cyano-7-deazaguanine synthase: queC (I6G31_05925).
8) 7-Cyano-7-carbaguanine => 7-Aminomethyl-7-carbaguanine. 7-Aminomethyl-7-carbaguanine + 2 NADP+ <=> 7-Cyano-7-carbaguanine + 2 NADPH + 2 H+ (R07605, EC 1.7.1.13). Catalysed by 7-cyano-7-deazaguanine reductase: queF (I6G31_12865).

Molybdenum cofactor biosynthesis, GTP => molybdenum cofactor (module M00880, complete in this genome)
1) GTP => (8S)-3',8-Cyclo-7,8-dihydroguanosine 5'-triphosphate. GTP + S-Adenosyl-L-methionine + Reduced acceptor <=> (8S)-3',8-Cyclo-7,8-dihydroguanosine 5'-triphosphate + 5'-Deoxyadenosine + L-Methionine + Acceptor (R09394, EC 4.1.99.22). Catalysed by GTP 3',8-cyclase: moaA (I6G31_04030).
2) (8S)-3',8-Cyclo-7,8-dihydroguanosine 5'-triphosphate => Precursor Z. (8S)-3',8-Cyclo-7,8-dihydroguanosine 5'-triphosphate + H2O <=> Precursor Z + Diphosphate (R11372, EC 4.6.1.17). Catalysed by cyclic pyranopterin monophosphate synthase: moaC (I6G31_04025).
3) Precursor Z => Molybdopterin. Precursor Z + 2 Thiocarboxy-[sulfur-carrier protein] <=> Molybdopterin + 2 Sulfur-carrier protein (R09395, EC 2.8.1.12). Catalysed by molybdopterin synthase catalytic subunit: moaE (I6G31_04015).
4) Molybdopterin => Adenylated molybdopterin. ATP + Molybdopterin <=> Diphosphate + Adenylated molybdopterin (R09726, EC 2.7.7.75). Catalysed by molybdopterin adenylyltransferase: mog (I6G31_06440).
5) Adenylated molybdopterin => Molybdoenzyme molybdenum cofactor. Adenylated molybdopterin + Molybdate <=> Molybdoenzyme molybdenum cofactor + AMP + H2O (R09735, EC 2.10.1.1). Catalysed by molybdopterin molybdotransferase: moeA (I6G31_03890).

Further reactions
  GTP => 2,5-Diamino-6-(5-phospho-D-ribosylamino)pyrimidin-4(3H)-one. GTP + 4 H2O <=> Formate + 2,5-Diamino-6-(5-phospho-D-ribosylamino)pyrimidin-4(3H)-one + 2 Orthophosphate (R00425, EC 3.5.4.25). Catalysed by GTP cyclohydrolase II: ribA (I6G31_01295).
  7,8-Dihydroneopterin 3'-triphosphate => 6-Pyruvoyltetrahydropterin. 7,8-Dihydroneopterin 3'-triphosphate <=> 6-Pyruvoyltetrahydropterin + Triphosphate (R04286, EC 4.2.3.12). Catalysed by 6-pyruvoyltetrahydropterin/6-carboxytetrahydropterin synthase: queD.
  7,8-Dihydroneopterin => 7,8-Dihydroxanthopterin. 7,8-Dihydroneopterin + Oxygen <=> 7,8-Dihydroxanthopterin + Formate + Glycolaldehyde (R11037, EC 1.13.11.81). Catalysed by 7,8-dihydroneopterin aldolase/epimerase/oxygenase: folB.
  7,8-Dihydroneopterin <=> 7,8-Dihydromonapterin (R11073, EC 5.1.99.8). Catalysed by 7,8-dihydroneopterin aldolase/epimerase/oxygenase: folB.
  4-(beta-D-Ribofuranosyl)aniline 5'-phosphate + 6-Hydroxymethyl-7,8-dihydropterin diphosphate => N-[(7,8-Dihydropterin-6-yl)methyl]-4-(beta-D-ribofuranosyl)aniline 5'-phosphate. 6-Hydroxymethyl-7,8-dihydropterin diphosphate + 4-(beta-D-Ribofuranosyl)aniline 5'-phosphate <=> N-[(7,8-Dihydropterin-6-yl)methyl]-4-(beta-D-ribofuranosyl)aniline 5'-phosphate + Diphosphate (R10339, EC 2.5.1.105). Catalysed by 7,8-dihydropterin-6-yl-methyl-4-(beta-D-ribofuranosyl)aminobenzene 5'-phosphate synthase: I6G31_16785.
  Dihydrofolate <=> Folate. Dihydrofolate + NAD+ <=> Folate + NADH + H+ (R02235, EC 1.5.1.3). Catalysed by dihydrofolate reductase: folA.
  Folate => Tetrahydrofolate. Tetrahydrofolate + 2 NAD+ <=> Folate + 2 NADH + 2 H+ (R00937, EC 1.5.1.3). Catalysed by dihydrofolate reductase: folA.
  Tetrahydrofolate <=> THF-L-glutamate. ATP + Tetrahydrofolate + L-Glutamate <=> ADP + Orthophosphate + THF-L-glutamate (R00942, EC 6.3.2.17). Catalysed by dihydrofolate synthase / folylpolyglutamate synthase: folC.
  Folate => Tetrahydrofolate. Tetrahydrofolate + 2 NADP+ <=> Folate + 2 NADPH + 2 H+ (R00940, EC 1.5.1.3). Catalysed by dihydrofolate reductase: folA.
  Dihydrofolate <=> Folate. Dihydrofolate + NADP+ <=> Folate + NADPH + H+ (R02236, EC 1.5.1.3). Catalysed by dihydrofolate reductase: folA.
  7,8-Dihydrobiopterin => Tetrahydrobiopterin. Tetrahydrobiopterin + NADP+ <=> 7,8-Dihydrobiopterin + NADPH + H+ (R11765, EC 1.5.1.3). Catalysed by dihydrofolate reductase: folA.
  Molybdoenzyme molybdenum cofactor => Guanylyl molybdenum cofactor. Molybdoenzyme molybdenum cofactor + GTP <=> Guanylyl molybdenum cofactor + Diphosphate (R11581, EC 2.7.7.77). Catalysed by molybdenum cofactor guanylyltransferase: mobA (I6G31_10950).
  Chorismate => 4-Amino-4-deoxychorismate. Chorismate + L-Glutamine <=> 4-Amino-4-deoxychorismate + L-Glutamate (R01716, EC 2.6.1.85). Catalysed by para-aminobenzoate synthetase component II: I6G31_10990; para-aminobenzoate synthetase component I: pabB (I6G31_16825).
  4-Amino-4-deoxychorismate => 4-Aminobenzoate. 4-Amino-4-deoxychorismate <=> 4-Aminobenzoate + Pyruvate (R05553, EC 4.1.3.38). Catalysed by 4-amino-4-deoxychorismate lyase: pabC (I6G31_02850).
  THF-polyglutamate <=> THF-polyglutamate. ATP + THF-polyglutamate(n) + L-Glutamate <=> ADP + Orthophosphate + THF-polyglutamate(n+1) (R04241, EC 6.3.2.17). Catalysed by dihydrofolate synthase / folylpolyglutamate synthase: folC.

Compounds on the reference map, across all species
GTP; Tetrahydrofolate; 5-Phospho-alpha-D-ribose 1-diphosphate; 4-Hydroxybenzoate; Chorismate; Glycolaldehyde; Dihydrobiopterin; Tetrahydrobiopterin; Dihydrofolate; Folate; 4-Aminobenzoate; Sepiapterin; Dihydropteroate; 5,6,7,8-Tetrahydromethanopterin; 6-(Hydroxymethyl)-7,8-dihydropterin; 2,5-Diamino-6-(5-phospho-D-ribosylamino)pyrimidin-4(3H)-one; Pyrimidodiazepine; 7,8-Dihydrobiopterin; THF-polyglutamate; 6-Pyruvoyltetrahydropterin; 6-Lactoyl-5,6,7,8-tetrahydropterin; 6-Hydroxymethyl-7,8-dihydropterin diphosphate; 7,8-Dihydroneopterin; 7,8-Dihydroneopterin 3'-triphosphate; Formamidopyrimidine nucleoside triphosphate; 2,5-Diaminopyrimidine nucleoside triphosphate; Molybdopterin; Dihydroneopterin phosphate; Neopterin; 7,8-Dihydromethanopterin; 2,5-Diamino-6-(5'-triphosphoryl-3',4'-trihydroxy-2'-oxopentyl)-amino-4-oxopyrimidine; Biopterin; THF-L-glutamate; 4-Amino-4-deoxychorismate; 4a-Hydroxytetrahydrobiopterin; 7-Cyano-7-carbaguanine; 7-Aminomethyl-7-carbaguanine; Molybdoenzyme molybdenum cofactor; Precursor Z; Tetrahydrosarcinapterin; Adenylated molybdopterin; Guanylyl molybdenum cofactor; 6-Carboxy-5,6,7,8-tetrahydropterin; 7-Carboxy-7-carbaguanine; L-threo-Tetrahydrobiopterin; 4-(beta-D-Ribofuranosyl)aniline 5'-phosphate; N-[(7,8-Dihydropterin-6-yl)methyl]-4-(beta-D-ribofuranosyl)aniline 5'-phosphate; 7,8-Dihydroneopterin 2'-phosphate; 7,8-Dihydroneopterin 2',3'-cyclic phosphate; 5,6,7,8-Tetrahydromonapterin; 7,8-Dihydromonapterin; 7,8-Dihydroxanthopterin; 7,8-Dihydromonapterin 3'-triphosphate; 4-(beta-D-Ribofuranosyl)phenol 5'-phosphate; (8S)-3',8-Cyclo-7,8-dihydroguanosine 5'-triphosphate; Cytidylyl molybdenum cofactor; Thio-molybdenum cofactor; 6-(1'-Hydroxy-2'-oxopropyl)-tetrahydropterin

Modules complete in this genome
  Tetrahydrofolate biosynthesis, GTP => THF (M00126)
  Molybdenum cofactor biosynthesis, GTP => molybdenum cofactor (M00880)
  PreQ1 biosynthesis, GTP => 7-Aminomethyl-7-deazaguanine (M00988)

Related pathways
  Purine metabolism; Benzoate degradation; Phenylalanine, tyrosine and tryptophan biosynthesis; One carbon pool by folate; Methane metabolism
